Protein biosynthesis > translation elongation > eEF2 mRNA-translocation factor activity > regulatory eEF2 diphthamide-modification > diphthamide biosynthesis protein (DPH1)
Brassica oleracea, MapMan bin assignment (PLAZA 5.0)

Identifier: 17.5.2.2.1
Parent bin: Protein biosynthesis > translation elongation > eEF2 mRNA-translocation factor activity > regulatory eEF2 diphthamide-modification

Genes assigned to this bin (1):
- BolC3t18761H
